L-phenylalanine degradation in Glacieibacterium arshaanense

Class: Amino-acid degradation. Proteins placed by automatic annotation (unreviewed entries).

Sub-pathway: acetoacetate and fumarate from L-phenylalanine
Step 1 of 6: phenylalanine 4-monooxygenase (EC 1.14.16.1). Genes: EUV02_03275 (A0A4Y9ER00)
  (6R)-L-erythro-5,6,7,8-tetrahydrobiopterin + L-phenylalanine + O2 = (4aS,6R)-4a-hydroxy-L-erythro-5,6,7,8-tetrahydrobiopterin + L-tyrosine [RHEA:20273]
